Nucleotides in Marinomonas polaris DSM 16579
Subsystem of EMBL GEMs Marinomonas polaris DSM 16579, a genome-scale metabolic model of Marinomonas polaris DSM 16579. It holds 3 reactions and 3 genes.
The model file names no subsystems; reactions are grouped by the subsystem or pathway that their identifiers have in BiGG, VMH, KEGG or MetaCyc, so a group may be only a fragment of its pathway.

- CMP + CTP ⇌ 2 CDP in the cytosol. Adenylate kinase, encoded by WP_012068970.1.
- CTP + DCMP ⇌ CDP + DCDP in the cytosol. Adenylate kinase, encoded by WP_012068970.1.
- ATP + H+ + Sulfate → Adenosine 5'-phosphosulfate + Diphosphate in the cytosol. Sulfate adenylyltransferase (EC 2.7.7.4), encoded by WP_072839080.1 and WP_072839081.1.